Organism: Juglans regia
Source: PlantRegMap
Method: promoter scan with the factor's binding motif, no further support

Genes with the motif in their promoter (251):
WALNUT_00000099, WALNUT_00000289, WALNUT_00000333, WALNUT_00000913, WALNUT_00001014, WALNUT_00001219, WALNUT_00001370, WALNUT_00001416, WALNUT_00001638, WALNUT_00001723, WALNUT_00001756, WALNUT_00001802, WALNUT_00001885, WALNUT_00002013, WALNUT_00002014, WALNUT_00002037, WALNUT_00002114, WALNUT_00002234, WALNUT_00002462, WALNUT_00002590, WALNUT_00002607, WALNUT_00002921, WALNUT_00003173, WALNUT_00003325, WALNUT_00003346,
WALNUT_00003436, WALNUT_00003558, WALNUT_00003886, WALNUT_00003909, WALNUT_00003968, WALNUT_00004161, WALNUT_00004333, WALNUT_00004334, WALNUT_00004426, WALNUT_00004600, WALNUT_00004746, WALNUT_00004791, WALNUT_00004846, WALNUT_00005088, WALNUT_00005339, WALNUT_00005755, WALNUT_00006080, WALNUT_00006373, WALNUT_00006462, WALNUT_00006619, WALNUT_00006681, WALNUT_00006691, WALNUT_00006917, WALNUT_00006970, WALNUT_00007097,
WALNUT_00007153, WALNUT_00007215, WALNUT_00007224, WALNUT_00007580, WALNUT_00007596, WALNUT_00008063, WALNUT_00008288, WALNUT_00008295, WALNUT_00008534, WALNUT_00008628, WALNUT_00008760, WALNUT_00008767, WALNUT_00008889, WALNUT_00008938, WALNUT_00009041, WALNUT_00009196, WALNUT_00009261, WALNUT_00009285, WALNUT_00009461, WALNUT_00009462, WALNUT_00009488, WALNUT_00009608, WALNUT_00009641, WALNUT_00009644, WALNUT_00009657,
WALNUT_00009826, WALNUT_00009898, WALNUT_00009941, WALNUT_00010194, WALNUT_00010202, WALNUT_00010332, WALNUT_00010401, WALNUT_00010671, WALNUT_00010873, WALNUT_00011027, WALNUT_00011059, WALNUT_00011106, WALNUT_00011132, WALNUT_00011234, WALNUT_00011303, WALNUT_00011451, WALNUT_00011656, WALNUT_00011727, WALNUT_00011788, WALNUT_00011864, WALNUT_00011973, WALNUT_00012010, WALNUT_00012063, WALNUT_00012069, WALNUT_00012189,
WALNUT_00012231, WALNUT_00012241, WALNUT_00012491, WALNUT_00012510, WALNUT_00012556, WALNUT_00012696, WALNUT_00012786, WALNUT_00012918, WALNUT_00012935, WALNUT_00012939, WALNUT_00012969, WALNUT_00013095, WALNUT_00013198, WALNUT_00013203, WALNUT_00013319, WALNUT_00013382, WALNUT_00013701, WALNUT_00013908, WALNUT_00014202, WALNUT_00014417, WALNUT_00014705, WALNUT_00014714, WALNUT_00014837, WALNUT_00014920, WALNUT_00015042,
WALNUT_00015077, WALNUT_00015382, WALNUT_00015442, WALNUT_00015482, WALNUT_00015583, WALNUT_00015628, WALNUT_00015643, WALNUT_00015736, WALNUT_00015865, WALNUT_00015880, WALNUT_00016064, WALNUT_00016122, WALNUT_00016288, WALNUT_00016363, WALNUT_00016419, WALNUT_00016722, WALNUT_00016837, WALNUT_00016912, WALNUT_00017000, WALNUT_00017035, WALNUT_00017130, WALNUT_00017274, WALNUT_00017277, WALNUT_00017286, WALNUT_00017316,
WALNUT_00017561, WALNUT_00017671, WALNUT_00017697, WALNUT_00017840, WALNUT_00017902, WALNUT_00017948, WALNUT_00017984, WALNUT_00018147, WALNUT_00018167, WALNUT_00018644, WALNUT_00018865, WALNUT_00018949, WALNUT_00019154, WALNUT_00019209, WALNUT_00019333, WALNUT_00019811, WALNUT_00020156, WALNUT_00020307, WALNUT_00020344, WALNUT_00020505, WALNUT_00020509, WALNUT_00020595, WALNUT_00020832, WALNUT_00020936, WALNUT_00021507,
WALNUT_00021604, WALNUT_00022232, WALNUT_00022352, WALNUT_00022366, WALNUT_00022520, WALNUT_00022557, WALNUT_00022726, WALNUT_00022727, WALNUT_00022861, WALNUT_00022938, WALNUT_00023101, WALNUT_00023150, WALNUT_00023163, WALNUT_00023403, WALNUT_00023445, WALNUT_00023578, WALNUT_00023591, WALNUT_00023637, WALNUT_00023757, WALNUT_00023781, WALNUT_00023849, WALNUT_00023860, WALNUT_00023925, WALNUT_00024015, WALNUT_00024255,
WALNUT_00024479, WALNUT_00024495, WALNUT_00024538, WALNUT_00024645, WALNUT_00024667, WALNUT_00024729, WALNUT_00024787, WALNUT_00024856, WALNUT_00024860, WALNUT_00025089, WALNUT_00025144, WALNUT_00025145, WALNUT_00025205, WALNUT_00025478, WALNUT_00025517, WALNUT_00025628, WALNUT_00025910, WALNUT_00025976, WALNUT_00026044, WALNUT_00026097, WALNUT_00026396, WALNUT_00026668, WALNUT_00026716, WALNUT_00026955, WALNUT_00027029,
WALNUT_00027339, WALNUT_00027597, WALNUT_00027737, WALNUT_00027807, WALNUT_00027923, WALNUT_00028131, WALNUT_00028181, WALNUT_00028302, WALNUT_00028377, WALNUT_00028439, WALNUT_00028509, WALNUT_00028599, WALNUT_00029109, WALNUT_00029561, WALNUT_00030159, WALNUT_00030505, WALNUT_00030676, WALNUT_00031039, WALNUT_00031272, WALNUT_00031430, WALNUT_00031444, WALNUT_00031525, WALNUT_00031649, WALNUT_00031680, WALNUT_00031747,
WALNUT_00031921

Regulon: WALNUT_00017585 targets
